Organism: Stappia indica PHM037, genome GCF_009789575.1 (Alphaproteobacteria); 17 of 23 orthologous groups of one pathway present.

- AroG2, 3-deoxy-D-arabino-heptulosonate 7-phosphate (DAHP) synthase (COG3200; EC 2.5.1.54): GH266_RS02510 (WP_158192491.1, 461 aa)
  D-erythrose 4-phosphate + phosphoenolpyruvate + H2O = 7-phospho-2-dehydro-3-deoxy-D-arabino-heptonate + phosphate
- AroB, 3-dehydroquinate synthetase (COG0337; EC 4.2.3.4): GH266_RS13050 (WP_158194208.1, 384 aa)
  7-phospho-2-dehydro-3-deoxy-D-arabino-heptonate = 3-dehydroquinate + phosphate
- AroQ, 3-dehydroquinate dehydratase (COG0757; EC 4.2.1.10): GH266_RS03135 (WP_158192589.1, 146 aa), GH266_RS20470 (WP_097175560.1, 149 aa)
  3-dehydroquinate = 3-dehydroshikimate + H2O
- AroE, Shikimate 5-dehydrogenase (COG0169; EC 1.1.1.25): GH266_RS13265 (WP_158194248.1, 279 aa), GH266_RS20445 (WP_158195476.1, 287 aa)
  shikimate + NADP(+) = 3-dehydroshikimate + NADPH + H(+)
- AroK, Shikimate kinase (COG0703; EC 2.7.1.71): GH266_RS13045 (WP_158194207.1, 206 aa)
  shikimate + ATP = 3-phosphoshikimate + ADP + H(+)
- AroA, 5-enolpyruvylshikimate-3-phosphate synthase (COG0128; EC 2.5.1.19): GH266_RS15775 (WP_158194679.1, 451 aa)
  3-phosphoshikimate + phosphoenolpyruvate = 5-O-(1-carboxyvinyl)-3-phosphoshikimate + phosphate
- AroC, Chorismate synthase (COG0082; EC 4.2.3.5): GH266_RS18775 (WP_158195182.1, 361 aa)
  5-O-(1-carboxyvinyl)-3-phosphoshikimate = chorismate + phosphate
- PheA, Chorismate mutase (COG1605; EC 5.4.99.5): GH266_RS11665 (WP_199270509.1, 105 aa)
  chorismate = prephenate
- PheA2, Prephenate dehydratase (COG0077; EC 4.2.1.51): GH266_RS15290 (WP_158194597.1, 296 aa)
  prephenate + H(+) = 3-phenylpyruvate + CO2 + H2O
- TyrA, Prephenate dehydrogenase (COG0287; EC 1.3.1.12): GH266_RS11990 (WP_158194113.1, 306 aa), GH266_RS14665 (WP_158196224.1, 275 aa)
  prephenate + NAD(+) = 3-(4-hydroxyphenyl)pyruvate + CO2 + NADH
- TrpE, Anthranilate/para-aminobenzoate synthases component I (COG0147): GH266_RS16625 (WP_158194822.1, 620 aa), GH266_RS21660 (WP_158195686.1, 727 aa)
- PabA, Anthranilate/para-aminobenzoate synthase component II (glutamine amidotransferase) (COG0512): GH266_RS21660 (WP_158195686.1, 727 aa)
- TrpD, Anthranilate phosphoribosyltransferase glycosyltransferase domain (COG0547; EC 2.4.2.18): GH266_RS01670 (WP_158192345.1, 341 aa)
  N-(5-phospho-beta-D-ribosyl)anthranilate + diphosphate = 5-phospho-alpha-D-ribose 1-diphosphate + anthranilate
- TrpF, Phosphoribosylanthranilate isomerase (COG0135; EC 5.3.1.24): GH266_RS13340 (WP_158194262.1, 230 aa)
  N-(5-phospho-beta-D-ribosyl)anthranilate = 1-(2-carboxyphenylamino)-1-deoxy-D-ribulose 5-phosphate
- TrpC, Indole-3-glycerol phosphate synthase (COG0134; EC 4.1.1.48): GH266_RS01675 (WP_158192346.1, 269 aa)
  1-(2-carboxyphenylamino)-1-deoxy-D-ribulose 5-phosphate + H(+) = (1S,2R)-1-C-(indol-3-yl)glycerol 3-phosphate + CO2 + H2O
- TrpA, Tryptophan synthase alpha chain (COG0159; EC 4.2.1.20): GH266_RS13640 (WP_158194312.1, 276 aa)
  (1S,2R)-1-C-(indol-3-yl)glycerol 3-phosphate + L-serine = D-glyceraldehyde 3-phosphate + L-tryptophan + H2O
- TrpB, Tryptophan synthase beta chain (COG0133; EC 4.2.1.20): GH266_RS13345 (WP_158194263.1, 404 aa)
  (1S,2R)-1-C-(indol-3-yl)glycerol 3-phosphate + L-serine = D-glyceraldehyde 3-phosphate + L-tryptophan + H2O
Not found in this genome: AroGA (COG2876), AroG1 (COG0722), AroD (COG0710), AroK2 (COG1685), AroH (COG4401), TrpB2 (COG1350)

Pathway or system: Aromatic amino acid biosynthesis.
